MapMan bin: Protein modification > phosphorylation > TKL protein kinase superfamily > LRR-X protein kinase families
Species: Triticum aestivum
Database: MapMan bin assignment (PLAZA 5.0)
Identifier: 18.4.1.10
Parent bin: Protein modification > phosphorylation > TKL protein kinase superfamily
Child terms with annotated genes: Protein modification > phosphorylation > TKL protein kinase superfamily > LRR-X protein kinase families > protein kinase (LRR-Xa) (7); Protein modification > phosphorylation > TKL protein kinase superfamily > LRR-X protein kinase families > protein kinase (LRR-Xb) (72); Protein modification > phosphorylation > TKL protein kinase superfamily > LRR-X protein kinase families > protein kinase (LRR-Xc) (5)

Protein modification > phosphorylation > TKL protein kinase superfamily > LRR-X protein kinase families > protein kinase (LRR-Xa) (7):
LOC123055924, LOC123086779, LOC123091198, LOC123096189, LOC123133224, LOC123182029, LOC123189586

Protein modification > phosphorylation > TKL protein kinase superfamily > LRR-X protein kinase families > protein kinase (LRR-Xb) (72):
LOC123044336, LOC123045125, LOC123047334, LOC123051098, LOC123052200, LOC123052960, LOC123055138, LOC123060318, LOC123061699, LOC123063072, LOC123068837, LOC123070335, LOC123071967, LOC123077333, LOC123079362, LOC123086588, LOC123091432, LOC123096409, LOC123103440, LOC123111638, LOC123121077, LOC123127705, LOC123129353, LOC123132290, LOC123132291,
LOC123132292, LOC123132294, LOC123132295, LOC123132298, LOC123132299, LOC123132300, LOC123132301, LOC123132303, LOC123132650, LOC123135632, LOC123136343, LOC123136344, LOC123136345, LOC123136346, LOC123136347, LOC123136350, LOC123136351, LOC123136352, LOC123136353, LOC123136355, LOC123137542, LOC123143215, LOC123143849, LOC123143850, LOC123143851,
LOC123143854, LOC123143856, LOC123143857, LOC123143860, LOC123143862, LOC123143866, LOC123143867, LOC123144227, LOC123144886, LOC123148810, LOC123148811, LOC123159387, LOC123159763, LOC123165238, LOC123167756, LOC123188063, LOC123188841, LOC123190989, LOC780624, TraesCS2D03G0688200, TraesCS3D03G0918100, TraesCS6B03G0498100

Protein modification > phosphorylation > TKL protein kinase superfamily > LRR-X protein kinase families > protein kinase (LRR-Xc) (5):
LOC123077730, LOC123060678, LOC123069209, LOC123111016, LOC123120045
